MapMan bin: Protein biosynthesis > ribosome biogenesis > small ribosomal subunit (SSU) > SSU proteome > component RPS26
Species: Trifolium pratense
Database: MapMan bin assignment (PLAZA 5.0)
Identifier: 17.1.3.1.27
Parent bin: Protein biosynthesis > ribosome biogenesis > small ribosomal subunit (SSU) > SSU proteome

Genes assigned to this bin (3):
- TPR.G1280
- TPR.G31265
- TPR.G12246
